# Glycerolipid metabolism - Alkalicoccobacillus gibsonii
KEGG pathway bgi00561
Organism: Alkalicoccobacillus gibsonii (Prokaryotes > Bacteria > Bacilli > Alkalicoccobacillus)
Derived from the reference map by orthology, which does not show that the pathway is active here.
Class: Metabolism > Lipid metabolism

Acylglycerol degradation (module M00098, partly present)
Step 1: Triacylglycerol => 1,2-Diacyl-sn-glycerol. Triacylglycerol + H2O <=> 1,2-Diacyl-sn-glycerol + Fatty acid (R02250, EC 3.1.1.3). Catalysed by triacylglycerol lipase: BGM20_19355, BGM20_16400.
Step 2: 1,2-Diacyl-sn-glycerol => 1-Acylglycerol. 1,2-Diacyl-sn-glycerol + H2O <=> 1-Acylglycerol + Fatty acid (R02687, EC 3.1.1.3). Catalysed by triacylglycerol lipase: BGM20_19355, BGM20_16400.
Step 3: 1-Acylglycerol => Glycerol. Reaction R01351. No gene is listed for this step.

Further reactions
  1-Acyl-sn-glycerol 3-phosphate => Phosphatidate. Phosphatidate + CoA <=> 1-Acyl-sn-glycerol 3-phosphate + Acyl-CoA (R02241, EC 2.3.1.51). Catalysed by 1-acyl-sn-glycerol-3-phosphate acyltransferase: BGM20_20050.
  Glycerol => sn-Glycerol 3-phosphate. ATP + Glycerol <=> ADP + sn-Glycerol 3-phosphate (R00847, EC 2.7.1.30). Catalysed by glycerol kinase: BGM20_19925.
  Acyl phosphate + sn-Glycerol 3-phosphate => 1-Acyl-sn-glycerol 3-phosphate. Acyl phosphate + sn-Glycerol 3-phosphate <=> 1-Acyl-sn-glycerol 3-phosphate + Orthophosphate (R12241, EC 2.3.1.275). Catalysed by acyl phosphate:glycerol-3-phosphate acyltransferase: BGM20_03575.
  1,2-Diacyl-sn-glycerol => Phosphatidate. ATP + 1,2-Diacyl-sn-glycerol <=> ADP + Phosphatidate (R02240, EC 2.7.1.107). Catalysed by diacylglycerol kinase (ATP): BGM20_18525.
  1,2-Diacyl-sn-glycerol => 3-D-Glucosyl-1,2-diacylglycerol. UDP-glucose + 1,2-Diacyl-sn-glycerol <=> UDP + 3-D-Glucosyl-1,2-diacylglycerol (R02689, EC 2.4.1.315). Catalysed by processive 1,2-diacylglycerol beta-glucosyltransferase: BGM20_04660.
  3-D-Glucosyl-1,2-diacylglycerol => Diglucosyldiacylglycerol. 3-D-Glucosyl-1,2-diacylglycerol + UDP-glucose <=> Diglucosyldiacylglycerol + UDP (R04377, EC 2.4.1.315). Catalysed by processive 1,2-diacylglycerol beta-glucosyltransferase: BGM20_04660.
  Diglucosyldiacylglycerol => Glycerophosphoglycoglycerolipid. Phosphatidylglycerol + Diglucosyldiacylglycerol <=> 1,2-Diacyl-sn-glycerol + Glycerophosphoglycoglycerolipid (R05081, EC 2.7.8.20). Catalysed by lipoteichoic acid synthase: BGM20_06195, BGM20_10810, BGM20_18800, BGM20_19040.
  Digalactosyl-diacylglycerol => 1,2-Diacyl-3-beta-D-galactosyl-sn-glycerol. Digalactosyl-diacylglycerol + H2O <=> 1,2-Diacyl-3-beta-D-galactosyl-sn-glycerol + D-Galactose (R04470, EC 3.2.1.22). Catalysed by alpha-galactosidase: BGM20_09100.
  alpha-Kojibiosyldiacylglycerol => Glycerophosphoglycoglycerolipid. Phosphatidylglycerol + alpha-Kojibiosyldiacylglycerol <=> 1,2-Diacyl-sn-glycerol + Glycerophosphoglycoglycerolipid (R10849, EC 2.7.8.20). Catalysed by lipoteichoic acid synthase: BGM20_06195, BGM20_10810, BGM20_18800, BGM20_19040.
  D-Glyceraldehyde <=> D-Glycerate. D-Glyceraldehyde + NAD+ + H2O <=> D-Glycerate + NADH + H+ (R01752, EC 1.2.1.3). Catalysed by aldehyde dehydrogenase (NAD+): BGM20_13245, BGM20_14200, BGM20_13695, BGM20_04240.
  D-Glycerate => 2-Phospho-D-glycerate. D-Glycerate + ATP <=> 2-Phospho-D-glycerate + ADP (R08572, EC 2.7.1.165). Catalysed by glycerate 2-kinase: BGM20_14265.
  Glycerol <=> D-Glyceraldehyde. Glycerol + NADP+ <=> D-Glyceraldehyde + NADPH + H+ (R01041, EC 1.1.1.2). Catalysed by alcohol dehydrogenase (NADP+): BGM20_07395.
  Acyl-[acyl-carrier protein] => Acyl phosphate. Acyl-[acyl-carrier protein] + Orthophosphate <=> Acyl phosphate + Acyl-carrier protein (R12240, EC 2.3.1.274). Catalysed by phosphate acyltransferase: BGM20_02335.
